Folate transport and metabolism - Listeria monocytogenes L312 (serotype 4b)
KEGG pathway lmol04981
Organism: Listeria monocytogenes L312 (serotype 4b) (Prokaryotes > Bacteria > Bacilli > Listeria)
The steps and any description are KEGG's general ones. This genome's genes are matched to them by orthology.
Class: Organismal Systems > Digestive system

## Genes
  LMOL312_1332: 5-formyltetrahydrofolate cyclo-ligase family protein [K01934; EC 6.3.3.2]
  folA (LMOL312_1884): dihydrofolate reductase [K00287; EC 1.5.1.3]
  glyA (LMOL312_2499): serine hydroxymethyltransferase [K00600; EC 2.1.2.1]
  thyA (LMOL312_1885): thymidylate synthase [K00560; EC 2.1.1.45]
